Organism: Roseospira navarrensis. Proteins placed by automatic annotation (unreviewed entries).

Sub-pathway: N(2)-acetyl-L-ornithine from L-glutamate
Step 1 of 4: amino-acid N-acetyltransferase (EC 2.3.1.1); glutamate N-acetyltransferase (EC 2.3.1.35). Genes: argJ (GHC57_05035, A0A7X1ZC75)
  L-glutamate + acetyl-CoA = N-acetyl-L-glutamate + CoA + H(+) [RHEA:24292]
  N(2)-acetyl-L-ornithine + L-glutamate = N-acetyl-L-glutamate + L-ornithine [RHEA:15349]
Step 2 of 4: acetylglutamate kinase (EC 2.7.2.8). Genes: argB (GHC57_02645, A0A7X2D3Q3)
  N-acetyl-L-glutamate + ATP = N-acetyl-L-glutamyl 5-phosphate + ADP [RHEA:14629]
Step 3 of 4: N-acetyl-gamma-glutamyl-phosphate reductase (EC 1.2.1.38). Genes: argC (GHC57_15790, A0A7X1ZIB7)
  N-acetyl-L-glutamate 5-semialdehyde + phosphate + NADP(+) = N-acetyl-L-glutamyl 5-phosphate + NADPH + H(+) [RHEA:21588]
Step 4 of 4: acetylornithine transaminase (EC 2.6.1.11). Genes: argD (GHC57_08825, A0A7X1ZEM9)
  N(2)-acetyl-L-ornithine + 2-oxoglutarate = N-acetyl-L-glutamate 5-semialdehyde + L-glutamate [RHEA:18049]

Sub-pathway: carbamoyl phosphate from bicarbonate
Step 1 of 1: carbamoyl-phosphate synthase (glutamine-hydrolyzing) (EC 6.3.5.5). Genes: carA (GHC57_05565, A0A7X1ZCF1)
  hydrogencarbonate + L-glutamine + 2 ATP + H2O = carbamoyl phosphate + L-glutamate + 2 ADP + phosphate + 2 H(+) [RHEA:18633]
  L-glutamine + H2O = L-glutamate + NH4(+) [RHEA:15889]
Step 1 of 1: carbamoyl-phosphate synthase (glutamine-hydrolyzing) (EC 6.3.5.5); carbamoyl-phosphate synthase (ammonia) (EC 6.3.4.16). Genes: carB (GHC57_17120, A0A7X1ZGW2)
  hydrogencarbonate + L-glutamine + 2 ATP + H2O = carbamoyl phosphate + L-glutamate + 2 ADP + phosphate + 2 H(+) [RHEA:18633]
  hydrogencarbonate + NH4(+) + 2 ATP = carbamoyl phosphate + 2 ADP + phosphate + 2 H(+) [RHEA:18029]

Sub-pathway: L-arginine from L-ornithine and carbamoyl phosphate
Step 2 of 3: argininosuccinate synthase (EC 6.3.4.5). Genes: argG (GHC57_11625, A0A7X1ZEN1)
  L-citrulline + L-aspartate + ATP = 2-(N(omega)-L-arginino)succinate + AMP + diphosphate + H(+) [RHEA:10932]
Step 3 of 3: argininosuccinate lyase (EC 4.3.2.1). Genes: argH (GHC57_08760, A0A7X2D3B4)
  2-(N(omega)-L-arginino)succinate = fumarate + L-arginine [RHEA:24020]

Pathway: L-arginine biosynthesis (amino-acid biosynthesis) in Roseospira navarrensis.
